Clusters of the STRING functional association network
Organism: Heyndrickxia coagulans
Each line gives the genes, then the name.

AB434_2984, AB434_2985, AB434_2986, AB434_2987, AB434_2988 -> Cell death, and SASP, alpha/beta-type superfamily
AB434_0298, AB434_0299, AB434_1487, AB434_1488, AB434_2564, AB434_2567, AB434_2888, AB434_2889 -> Mixed, incl. acyl-CoA hydrolase activity, and Xenobiotic transport
AB434_0120, AB434_3060, AB434_3061, AB434_3062, AB434_3063, AB434_3064, AB434_3070, AB434_3072, AB434_3073, AB434_3074 -> Mixed, incl. Regulation of transport, and Mechanosensitive ion channel
AB434_3060, AB434_3061, AB434_3062, AB434_3063, AB434_3064 -> Mixed, incl. MerR-type HTH domain, and Peptidase dimerisation domain
AB434_0120, AB434_3070, AB434_3072, AB434_3073, AB434_3074 -> Mixed, incl. Regulation of transport, and Mechanosensitive ion channel
AB434_1850, AB434_1851, AB434_1852, AB434_1853, AB434_1854, AB434_1855, AB434_1856 -> Mixed, incl. Choline metabolic process, and Glycoside hydrolase family 31
AB434_0170, AB434_0257, AB434_0597, AB434_0598, AB434_0599, AB434_0600, AB434_0619, AB434_0696, AB434_0717, AB434_0833, AB434_1046, AB434_1412, AB434_1414, AB434_1415, AB434_1426, AB434_1427, AB434_1428, AB434_1429, AB434_1430, AB434_1655, AB434_1656, AB434_1657, AB434_1785, AB434_1815, AB434_1816, AB434_1886, AB434_2063, AB434_2064, AB434_2065, AB434_2066, AB434_2091, AB434_2650, AB434_2651, AB434_2652, AB434_2653, AB434_2977, AB434_3049, AB434_3050, AB434_3051, AB434_3052, AB434_3463, AB434_3464, AB434_3611, AB434_3612, AB434_3613, dtd, AB434_3770 -> Mixed, incl. Suppression of phagosomal maturation, and DNA-binding HTH domain, TetR-type
cysS, mrnC, AB434_1253, AB434_1254, AB434_1255 -> Mixed, incl. Ribonuclease III domain, and Bacterial regulatory proteins, luxR family
AB434_0170, AB434_0257, AB434_0619, AB434_0696, AB434_0833, AB434_1046, AB434_1412, AB434_1426, AB434_1427, AB434_1428, AB434_1429, AB434_1430, AB434_1655, AB434_1656, AB434_1657, AB434_1785, AB434_1886, AB434_2063, AB434_2064, AB434_2065, AB434_2066, AB434_2091, AB434_2650, AB434_2651, AB434_2652, AB434_2653, AB434_2977, AB434_3049, AB434_3050, AB434_3051, AB434_3052, AB434_3611, AB434_3612, AB434_3613, dtd, AB434_3770 -> Mixed, incl. Suppression of phagosomal maturation, and DNA-binding HTH domain, TetR-type
AB434_0257, AB434_0619, AB434_0696, AB434_0833, AB434_1046, AB434_1412, AB434_1655, AB434_1656, AB434_1657, AB434_2091, AB434_2650, AB434_2651, AB434_2652, AB434_2653, AB434_2977, AB434_3611, AB434_3612, AB434_3613, dtd -> Mixed, incl. Drug resistance transporter EmrB-like, and Sugar (and other) transporter
AB434_0257, AB434_0619, AB434_0696, AB434_0833, AB434_1046, AB434_1412, AB434_2091, AB434_2650, AB434_2651, AB434_2977, AB434_3611, AB434_3612, AB434_3613, dtd -> Mixed, incl. Drug resistance transporter EmrB-like, and Sugar (and other) transporter
AB434_0257, AB434_0619, AB434_0696, AB434_0833, AB434_1046, AB434_1412, AB434_2091, AB434_2977 -> Drug resistance transporter EmrB-like, and Sugar (and other) transporter
AB434_0170, AB434_1426, AB434_1427, AB434_1428, AB434_1429, AB434_1430, AB434_1785, AB434_1886, AB434_3049, AB434_3050, AB434_3051, AB434_3052, AB434_3770 -> Mixed, incl. Transmembrane secretion effector, and Transmembrane secretion effector
AB434_1426, AB434_1427, AB434_1428, AB434_1429, AB434_1430 -> Acetyltransferase (GNAT) domain, and Transmembrane secretion effector
AB434_0597, AB434_0598, AB434_0599, AB434_0600, AB434_0717, AB434_1414, AB434_1415, AB434_1815, AB434_1816, AB434_3463, AB434_3464 -> Mixed, incl. Nitrogen utilization, and Antibiotic metabolic process
AB434_0717, AB434_1414, AB434_1415, AB434_1815, AB434_1816 -> Nitrogen utilization, and Antibiotic metabolic process
AB434_0048, AB434_0171, AB434_0172, AB434_0337, AB434_0338, AB434_0339, AB434_0426, AB434_0476, AB434_2122, AB434_2123, AB434_2124, AB434_2125, AB434_2126, AB434_2127, AB434_2128, AB434_2129, AB434_2454, AB434_2455, AB434_2456 -> Mixed, incl. Sugar transporter, conserved site, and Amino acid permease/ SLC12A domain
AB434_0048, AB434_0171, AB434_0172, AB434_0337, AB434_0338, AB434_0339, AB434_0426, AB434_0476, AB434_2454, AB434_2455, AB434_2456 -> Mixed, incl. Sugar transporter, conserved site, and Sugar phosphate transporter
AB434_0048, AB434_0171, AB434_0337, AB434_0426, AB434_0476 -> Major facilitator, sugar transporter-like, and Sugar phosphate transporter
AB434_1016, AB434_2677, AB434_2678, gmk, priA, def, fmt, AB434_2685, AB434_2686, AB434_2687, rsgA, AB434_2690, AB434_2691 -> Mixed, incl. Thiamine metabolism, and NusB family
AB434_2122, AB434_2123, AB434_2124, AB434_2125, AB434_2126 -> Mixed, incl. MgtC family, and HAD-hyrolase-like
priA, def, fmt, AB434_2685, AB434_2686, AB434_2687 -> Mixed, incl. NusB family, and Formyl transferase
AB434_0032, AB434_0313, AB434_0314, AB434_0316, AB434_0543, AB434_0544, AB434_0545, AB434_0546, AB434_0547, AB434_0548, AB434_0562, AB434_0563, AB434_0564, AB434_0565, AB434_0601, AB434_0624, AB434_0625, AB434_0667, AB434_0668, AB434_0670, AB434_0671, AB434_0804, AB434_0805, AB434_1014, AB434_1438, AB434_1536, AB434_1538, AB434_1539, AB434_1643, AB434_1644, AB434_1704, AB434_1763, AB434_1764, AB434_1892, AB434_1893, AB434_1922, AB434_1923, AB434_2027, AB434_2238, prsA, AB434_2251, AB434_2273, AB434_2274, AB434_2280, AB434_2281, AB434_2513, AB434_2514, AB434_2659, AB434_2660, AB434_2661, AB434_2975, AB434_2976, AB434_3091, AB434_3092, AB434_3093, AB434_3548 -> Mostly uncharacterized, incl. HAD-superfamily hydrolase, subfamily IIB, and Membrane transport protein
AB434_0032, AB434_0313, AB434_0314, AB434_0316, AB434_0543, AB434_0544, AB434_0545, AB434_0546, AB434_0547, AB434_0548, AB434_0601, AB434_0624, AB434_0625, AB434_0667, AB434_0668, AB434_0670, AB434_0671, AB434_0804, AB434_0805, AB434_1438, AB434_1536, AB434_1538, AB434_1539, AB434_1643, AB434_1644, AB434_1892, AB434_1893, AB434_1922, AB434_1923, prsA, AB434_2251, AB434_2273, AB434_2274, AB434_2280, AB434_2281, AB434_2513, AB434_2514, AB434_2975, AB434_2976 -> Mostly uncharacterized, incl. Membrane transport protein, and xxxLxxG heptad repeat
AB434_0313, AB434_0314, AB434_0316, AB434_0667, AB434_0668, AB434_0670, AB434_0671, AB434_1643, AB434_1644, AB434_1892, AB434_1893, AB434_1922, AB434_1923, prsA, AB434_2251, AB434_2273, AB434_2274, AB434_2513, AB434_2514, AB434_2975, AB434_2976 -> Mostly uncharacterized, incl. xxxLxxG heptad repeat, and Bacterial Ig domain
AB434_0313, AB434_0314, AB434_0316, AB434_1643, AB434_1644, AB434_1922, AB434_1923, AB434_2273, AB434_2274, AB434_2513, AB434_2514 -> Mixed, incl. xxxLxxG heptad repeat, and DNA-binding HTH domain, TetR-type, conserved site
AB434_0313, AB434_0314, AB434_0316, AB434_2273, AB434_2274 -> xxxLxxG heptad repeat, and DNA-binding HTH domain, TetR-type, conserved site
AB434_0667, AB434_0668, AB434_0670, AB434_0671, prsA, AB434_2251 -> Mixed, incl. Cell outer membrane, and Dicarboxylic acid catabolic process
AB434_0032, AB434_0543, AB434_0544, AB434_0545, AB434_0546, AB434_0547, AB434_0548, AB434_0601, AB434_0624, AB434_0625, AB434_0804, AB434_0805, AB434_1438, AB434_1536, AB434_1538, AB434_1539, AB434_2280, AB434_2281 -> Mixed, incl. Membrane transport protein, and EamA domain
AB434_0032, AB434_0543, AB434_0544, AB434_0545, AB434_0546, AB434_0547, AB434_0548, AB434_0601, AB434_1438, AB434_2280, AB434_2281 -> Mixed, incl. Membrane transport protein, and Mannosylation
AB434_0543, AB434_0544, AB434_0545, AB434_0546, AB434_0547, AB434_0548 -> Mixed, incl. Membrane transport protein, and Malic oxidoreductase
AB434_0562, AB434_0563, AB434_0564, AB434_0565, AB434_1014, AB434_1704, AB434_1763, AB434_1764, AB434_2027, AB434_2238, AB434_2659, AB434_2660, AB434_2661, AB434_3091, AB434_3092, AB434_3093, AB434_3548 -> Mixed, incl. HAD-superfamily hydrolase, subfamily IIB, and Putative sugar diacid recognition
AB434_0562, AB434_0563, AB434_0564, AB434_0565, AB434_3548 -> Putative sugar diacid recognition, and GntP family permease
AB434_1014, AB434_2238, AB434_3091, AB434_3092, AB434_3093 -> Sucrose-6F-phosphate phosphohydrolase, and Cof family
AB434_0138, AB434_0192, AB434_0193, AB434_0194, AB434_0633, ssuB, AB434_0635, ssuD, AB434_0637, AB434_0638, AB434_1313, sat, cysC, AB434_1316, AB434_1317, cysH, AB434_1573, AB434_1574, AB434_1575, AB434_1965, AB434_1966, AB434_1967, AB434_1968, AB434_2023, AB434_2654, AB434_2655, AB434_2656, AB434_2657, AB434_2658, AB434_3053, AB434_3054, AB434_3055, AB434_3056, AB434_3057, AB434_3058, cysI, AB434_3798, AB434_3918, AB434_3919, AB434_3920 -> Mixed, incl. Sulfur metabolism, and Thiamine diphosphate metabolic process
AB434_0138, AB434_0192, AB434_0193, AB434_0194, AB434_0633, ssuB, AB434_0635, ssuD, AB434_0637, AB434_0638, cysH, AB434_1573, AB434_1574, AB434_1575, AB434_1965, AB434_1966, AB434_1967, AB434_1968, AB434_2023, AB434_2654, AB434_2655, AB434_2656, AB434_2657, AB434_2658, AB434_3053, AB434_3054, AB434_3055, AB434_3056, AB434_3057, AB434_3058, cysI, AB434_3918, AB434_3919, AB434_3920 -> Mixed, incl. Sulfur metabolism, and Thiamine diphosphate metabolic process
AB434_0138, AB434_0192, AB434_0193, AB434_0194, AB434_0633, ssuB, AB434_0635, ssuD, AB434_0637, cysH, AB434_1965, AB434_1966, AB434_1967, AB434_1968, AB434_2023, AB434_2654, AB434_2655, AB434_2656, AB434_2657, AB434_2658, AB434_3053, AB434_3054, AB434_3058, cysI, AB434_3918, AB434_3919, AB434_3920 -> Sulfur metabolism, and Thiamine diphosphate metabolic process
AB434_0138, AB434_0192, AB434_0193, AB434_0194, AB434_0633, ssuB, AB434_0635, ssuD, AB434_0637, cysH, AB434_2023, AB434_2654, AB434_2655, AB434_2656, AB434_2657, AB434_2658, AB434_3058, cysI -> Sulfur metabolism, and Taurine dioxygenase TauD-like superfamily
AB434_0138, AB434_0192, AB434_0193, AB434_0194, AB434_0633, ssuB, AB434_0635, ssuD, AB434_0637, cysH, AB434_2023, AB434_3058, cysI -> Sulfur metabolism
AB434_0633, ssuB, AB434_0635, ssuD, AB434_0637 -> Sulfur metabolism
